Fatty acid activation in Virgibacillus alimentarius J18T
Subsystem of EMBL GEMs Virgibacillus alimentarius J18T, a genome-scale metabolic model of Virgibacillus alimentarius J18T. It holds 3 reactions and 5 genes.
The model file names no subsystems; reactions are grouped by the subsystem or pathway that their identifiers have in BiGG, VMH, KEGG or MetaCyc, so a group may be only a fragment of its pathway.

- ATP + Coenzyme A + Hexadecanoate (n-C16:0) => AMP + Palmitoyl-CoA (n-C16:0CoA) + Diphosphate in the cytosol. Fatty acid  CoA ligase  hexadecanoate (EC 6.2.1.3), encoded by WP_029266488.1 or WP_029266966.1 or WP_029268533.1 or WP_029268860.1 or WP_038220842.1.
- ATP + Coenzyme A + Hexadecenoate (n-C16:1) => AMP + Hexadecenoyl-CoA (n-C16:1CoA) + Diphosphate in the cytosol. Fatty acid  CoA ligase  hexadecenoate, encoded by WP_029266966.1 or WP_029268533.1 or WP_029268860.1 or WP_038220842.1.
- ATP + Coenzyme A + Octadecenoate (n-C18:1) => AMP + Octadecenoyl-CoA (n-C18:1CoA) + Diphosphate in the cytosol. Fatty acid  CoA ligase  octadecenoate, encoded by WP_029266966.1 or WP_029268533.1 or WP_029268860.1 or WP_038220842.1.